CDP-diacylglycerol biosynthesis in Kitasatospora cheerisanensis KCTC 2395

Class: Phospholipid metabolism. Proteins placed by automatic annotation (unreviewed entries).

Sub-pathway: CDP-diacylglycerol from sn-glycerol 3-phosphate
Step 3 of 3: phosphatidate cytidylyltransferase (EC 2.7.7.41). Genes: KCH_52530 (A0A066YPF2)
  a 1,2-diacyl-sn-glycero-3-phosphate + CTP + H(+) = a CDP-1,2-diacyl-sn-glycerol + diphosphate [RHEA:16229]
